Lipopolysaccharide Biosynthesis / Recycling in Necropsobacter massiliensis FF6
Subsystem of EMBL GEMs Necropsobacter massiliensis FF6, a genome-scale metabolic model of Necropsobacter massiliensis FF6. It holds 42 reactions and 33 genes.
The model file names no subsystems; reactions are grouped by the subsystem or pathway that their identifiers have in BiGG, VMH, KEGG or MetaCyc, so a group may be only a fragment of its pathway.

- ATP [cytosol] + H2O [cytosol] + KDO(2)-lipid IV(A) [periplasm] => ADP [cytosol] + H+ [cytosol] + Phosphate [cytosol] + KDO(2)-lipid IV(A) [extracellular space]. KDO(2)-lipid IV A transport via ABC system (periplasm to extracellular), encoded by WP_032109655.1 and WP_040976193.1 and WP_040976194.1 and WP_040976630.1 and WP_040976631.1.
- D-Arabinose 5-phosphate + H2O + Phosphoenolpyruvate => 3-Deoxy-D-manno-octulosonate 8-phosphate + Phosphate in the cytosol. 3-deoxy -D-manno-octulosonic -acid 8-phosphate synthase (EC 2.5.1.55), encoded by WP_040976276.1.
- H2O + 3-Deoxy-D-manno-octulosonate 8-phosphate => 3-Deoxy-D-manno-2-octulosonate + Phosphate in the cytosol. 3-deoxy-manno-octulosonate-8-phosphatase (EC 3.1.3.45), encoded by WP_040976360.1.
- CTP + 3-Deoxy-D-manno-2-octulosonate => CMP-3-deoxy-D-manno-octulosonate + Diphosphate in the cytosol. 3-deoxy-manno-octulosonate cytidylyltransferase (EC 2.7.7.38), encoded by WP_040976146.1.
- CMP-3-deoxy-D-manno-octulosonate + 2,3,2'3'-Tetrakis(beta-hydroxymyristoyl)-D-glucosaminyl-1,6-beta-D-glucosamine 1,4'-bisphosphate => CMP + H+ + KDO-lipid IV(A) in the cytosol. 3-deoxy-D-manno-octulosonic acid transferase (EC 2.4.99.12), encoded by WP_040976776.1.
- CMP-3-deoxy-D-manno-octulosonate + KDO-lipid IV(A) => CMP + H+ + KDO(2)-lipid IV(A) in the cytosol. 3-deoxy-D-manno-octulosonic acid transferase (EC 2.4.99.13), encoded by WP_040976776.1.
- Dodecanoyl-ACP (n-C12:0ACP) + KDO(2)-lipid IV(A) => Acyl carrier protein + KDO(2)-lipid IV(A) with laurate in the cytosol. Endotoxin Synthesis (lauroyl transferase) (EC 2.3.1.241), encoded by WP_040977486.1.
- (R)-3-Hydroxytetradecanoyl-[acyl-carrier protein] + UDP-N-acetyl-D-glucosamine <=> Acyl carrier protein + UDP-3-O-(3-hydroxytetradecanoyl)-N-acetylglucosamine in the cytosol. UDP-N-acetylglucosamine acyltransferase (EC 2.3.1.129), encoded by WP_040975989.1 or (WP_005544465.1 and WP_040975989.1).
- H2O + UDP-3-O-(3-hydroxytetradecanoyl)-N-acetylglucosamine => Acetate + UDP-3-O-(3-hydroxytetradecanoyl)-D-glucosamine in the cytosol. UDP-3-O-acetylglucosamine deacetylase (EC 3.5.1.108), encoded by WP_040975578.1.
- (R)-3-Hydroxytetradecanoyl-[acyl-carrier protein] + UDP-3-O-(3-hydroxytetradecanoyl)-D-glucosamine => Acyl carrier protein + H+ + UDP-2,3-bis(3-hydroxytetradecanoyl)glucosamine in the cytosol. UDP-3-O-(3-hydroxymyristoyl)glucosamine acyltransferase (EC 2.3.1.191), encoded by WP_040975991.1.
- 2,3-Bis(3-hydroxytetradecanoyl)-beta-D-glucosaminyl 1-phosphate + UDP-2,3-bis(3-hydroxytetradecanoyl)glucosamine => H+ + Lipid A Disaccharide + UDP in the cytosol. Lipid A disaccaride synthase (EC 2.4.1.182), encoded by WP_040975988.1.
- ATP + Lipid A Disaccharide => ADP + H+ + 2,3,2'3'-Tetrakis(beta-hydroxymyristoyl)-D-glucosaminyl-1,6-beta-D-glucosamine 1,4'-bisphosphate in the cytosol. Tetraacyldisaccharide 4'kinase (EC 2.7.1.130), encoded by WP_040976144.1.
- H2O + UDP-2,3-bis(3-hydroxytetradecanoyl)glucosamine => 2 H+ + 2,3-Bis(3-hydroxytetradecanoyl)-beta-D-glucosaminyl 1-phosphate + UMP in the cytosol. UDP-sugar hydrolase (EC 3.6.1.54), encoded by WP_040975517.1 or WP_040975579.1.
- KDO(2)-lipid IV(A) with laurate + Myristoyl-ACP (n-C14:0ACP) => Acyl carrier protein + KDO(2)-lipid (A) in the cytosol. Endotoxin Synthesis (myristoyl transferase) (EC 2.3.1.243), encoded by WP_040976165.1.
- ADP-L-glycero-D-manno-heptose + KDO(2)-lipid (A) => ADP + H+ + Heptosyl-kdo2-lipidA in the cytosol. Heptosyltransferase I (LPS core synthesis) (EC 2.4), encoded by WP_040976071.1.
- ADP-L-glycero-D-manno-heptose + Heptosyl-kdo2-lipidA => ADP + H+ + Heptosyl-heptosyl-kdo2-lipidA in the cytosol. Heptosyltransferase II (LPS core synthesis) (EC 2), encoded by WP_040976069.1 or WP_040976779.1.
- ATP + Heptosyl-heptosyl-kdo2-lipidA => ADP + H+ + Phospho-heptosyl-heptosyl-kdo2-lipidA in the cytosol. LPS heptose kinase I (LPS core synthesis), no gene assigned.
- ADP-L-glycero-D-manno-heptose + Phospho-heptosyl-heptosyl-kdo2-lipidA => ADP + H+ + Heptosyl-phospho-heptosyl-heptosyl-kdo2-lipidA in the cytosol. Heptosyltransferase III (LPS core synthesis), no gene assigned.
- ATP + Heptosyl-phospho-heptosyl-heptosyl-kdo2-lipidA => ADP + H+ + Phospho-heptosyl-phospho-heptosyl-heptosyl-kdo2-lipidA in the cytosol. LPS heptose kinase II (LPS core synthesis), no gene assigned.
- CMP-3-deoxy-D-manno-octulosonate + Phospho-heptosyl-phospho-heptosyl-heptosyl-kdo2-lipidA => CMP + H+ + Kdo-phospho-heptosyl-phospho-heptosyl-heptosyl-kdo2-lipidA in the cytosol. 3-deoxy-D-manno-octulosonic acid transferase III (LPS core biosynthesis), no gene assigned.
- DTDP-L-rhamnose + Kdo-phospho-heptosyl-phospho-heptosyl-heptosyl-kdo2-lipidA => DTDP + H+ + Inner core oligosaccharide lipid A (E coli) in the cytosol. Rhamnosyltransferase I (LPS core biosynthesis), no gene assigned.
- Inner core oligosaccharide lipid A (E coli) + UDPglucose => Glucosyl-inner core oligosaccharide lipid A + H+ + UDP in the cytosol. Glucosyltransferase I (LPS core synthesis), no gene assigned.
- Glucosyl-inner core oligosaccharide lipid A + UDPglucose => Galactosyl-glucosyl-inner core oligosaccharide lipid A + H+ + UDP in the cytosol. Galactosyltransferase I (LPS core synthesis), no gene assigned.
- Galactosyl-glucosyl-inner core oligosaccharide lipid A + UDPglucose => Glucosyl-galactosyl-glucosyl-inner core oligosaccharide lipid A + H+ + UDP in the cytosol. Glucosyltransferase II (LPS core synthesis), no gene assigned.
- Glucosyl-galactosyl-glucosyl-inner core oligosaccharide lipid A + UDPglucose => Glucosyl-glucosyl-galactosyl-glucosyl-inner core oligosaccharide lipid A + H+ + UDP in the cytosol. Glucosyltransferase III (LPS core synthesis), no gene assigned.
- ADP-L-glycero-D-manno-heptose + Glucosyl-glucosyl-galactosyl-glucosyl-inner core oligosaccharide lipid A => ADP + Core oligosaccharide lipid A + H+ in the cytosol. Heptosyltransferase IV (LPS core synthesis) (EC 2.4.1.56), encoded by WP_040977061.1.
- ATP [cytosol] + Core oligosaccharide lipid A [cytosol] + H2O [cytosol] => ADP [cytosol] + H+ [cytosol] + Phosphate [cytosol] + Core oligosaccharide lipid A [periplasm]. Core oligosaccharide lipid A transport via ABC system (periplasm), encoded by WP_040976143.1.
- ATP [cytosol] + H2O [cytosol] + Core oligosaccharide lipid A [periplasm] => ADP [cytosol] + H+ [cytosol] + Phosphate [cytosol] + Core oligosaccharide lipid A [extracellular space]. Core oligosaccharide lipid A transport via ABC system (periplasm to extracellular), encoded by WP_032109655.1 and WP_040976193.1 and WP_040976194.1 and WP_040976630.1 and WP_040976631.1.
- ATP [cytosol] + H2O [cytosol] + KDO(2)-lipid (A) [cytosol] => ADP [cytosol] + H+ [cytosol] + Phosphate [cytosol] + KDO(2)-lipid (A) [periplasm]. Lipid A transport via ABC system (periplasm), encoded by WP_040976143.1 or WP_040976780.1.
- ATP [cytosol] + H2O [cytosol] + KDO(2)-lipid (A) [periplasm] => ADP [cytosol] + H+ [cytosol] + Phosphate [cytosol] + KDO(2)-lipid (A) [extracellular space]. Lipid A transport via ABC system (periplasm to extracellular), encoded by WP_032109655.1 and WP_040976193.1 and WP_040976194.1 and WP_040976630.1 and WP_040976631.1.
- KDO(2)-lipid (A) + Phosphatidylethanolamine (dihexadec-9enoyl, n-C16:1) => 1,2-Diacyl-sn-glycerol (dihexadec-9-enoyl, n-C16:1) + Phosphoethanolamine KDO(2)-lipid (A) in the periplasm. Phosphoethanolamine transferase (c-C16:1), encoded by WP_040975810.1.
- ATP [cytosol] + H2O [cytosol] + Phosphoethanolamine KDO(2)-lipid (A) [periplasm] => ADP [cytosol] + H+ [cytosol] + Phosphate [cytosol] + Phosphoethanolamine KDO(2)-lipid (A) [extracellular space]. Phosphoethanolamine lipid A transport via ABC system (periplasm to extracellular), encoded by WP_032109655.1 and WP_040976193.1 and WP_040976194.1 and WP_040976630.1 and WP_040976631.1.
- KDO(2)-lipid (A) + Phosphatidylethanolamine (dioctadec-11-enoyl, n-C18:1) => 1,2-Diacyl-sn-glycerol (dioctadec-11-enoyl, n-C18:1) + Phosphoethanolamine KDO(2)-lipid (A) in the periplasm. Phosphoethanolamine transferase (c-C16:1), encoded by WP_040975810.1.
- Cis-hexadec-9-enoyl-[acyl-carrier protein] (n-C16:1) + KDO(2)-lipid IV(A) => Acyl carrier protein + KDO(2)-lipid IV(A) with palmitoleoyl in the cytosol. Endotoxin Synthesis (palmitoleoyl ACP), no gene assigned.
- KDO(2)-lipid IV(A) with palmitoleoyl + Myristoyl-ACP (n-C14:0ACP) => Acyl carrier protein + Cold adapted KDO(2)-lipid (A) in the cytosol. Endotoxin Synthesis (myristoyl transferase), encoded by WP_040976165.1.
- ATP [cytosol] + H2O [cytosol] + Cold adapted KDO(2)-lipid (A) [cytosol] => ADP [cytosol] + H+ [cytosol] + Phosphate [cytosol] + Cold adapted KDO(2)-lipid (A) [periplasm]. Lipid (cold) A transport via ABC system (periplasm), encoded by WP_040976143.1.
- ATP [cytosol] + H2O [cytosol] + Cold adapted KDO(2)-lipid (A) [periplasm] => ADP [cytosol] + H+ [cytosol] + Phosphate [cytosol] + Cold adapted KDO(2)-lipid (A) [extracellular space]. Cold lipid A transport via ABC system (periplasm to extracellular), encoded by WP_032109655.1 and WP_040976193.1 and WP_040976194.1 and WP_040976630.1 and WP_040976631.1.
- Sedoheptulose 7-phosphate => D-Glycero-D-manno-heptose 7-phosphate in the cytosol. Sedoheptulose 7-phosphate isomerase (EC 5.3.1.28), encoded by WP_040975522.1 or WP_040976472.1.
- ATP + D-Glycero-D-manno-heptose 7-phosphate => ADP + D-Glycero-D-manno-heptose 1,7-bisphosphate + H+ in the cytosol. D-glycero-D-manno-heptose 7-phosphate kinase, encoded by WP_040975776.1 or WP_040977487.1.
- D-Glycero-D-manno-heptose 1,7-bisphosphate + H2O => D-Glycero-D-manno-heptose 1-phosphate + Phosphate in the cytosol. D-glycero-D-manno-heptose 1,7-bisphosphate phosphatase, encoded by WP_040976039.1.
- ATP + D-Glycero-D-manno-heptose 1-phosphate + H+ => ADP-D-glycero-D-manno-heptose + Diphosphate in the cytosol. D-glycero-D-manno-hepose 1-phosphate adenyltransferase (EC 2.7.7.70), encoded by WP_040975776.1 or WP_040977487.1.
- ADP-D-glycero-D-manno-heptose => ADP-L-glycero-D-manno-heptose in the cytosol. ADP-D-glycero-D-manno-heptose epimerase (EC 5.1.3.20), encoded by WP_040976067.1 or WP_040976683.1.

Genes: WP_040976067.1, WP_040976683.1, WP_032109655.1, WP_040976193.1, WP_040976194.1, WP_040976630.1, WP_040976631.1, WP_040976143.1, WP_040977486.1, WP_040976165.1, WP_040975776.1, WP_040977487.1, WP_040976039.1, WP_040976071.1, WP_040976069.1, WP_040976779.1, WP_040977061.1, WP_040976146.1, WP_040976360.1, WP_040976276.1, WP_040976780.1, WP_040975988.1, WP_040976776.1, WP_040975810.1, WP_040975522.1, WP_040976472.1, WP_040976144.1, WP_040975991.1, WP_040975989.1, WP_005544465.1, WP_040975578.1, WP_040975517.1, WP_040975579.1